A KEGG organism pathway
Organism: Bacillus caldolyticus (Prokaryotes > Bacteria > Bacilli > Geobacillus)
The steps and any description are KEGG's general ones. This genome's genes are matched to them by orthology.

## Reactions
Chloroacetaldehyde => Chloroacetic acid. Chloroacetaldehyde + NAD+ + H2O <=> Chloroacetic acid + NADH + H+ (R05286, EC 1.2.1.3). Catalysed by aldehyde dehydrogenase (NAD+): CWI35_00235.
trans-3-Chloro-2-propene-1-ol => trans-3-Chloroallyl aldehyde. trans-3-Chloro-2-propene-1-ol + NAD+ <=> trans-3-Chloroallyl aldehyde + NADH + H+ (R05233, EC 1.1.1.1). Catalysed by S-(hydroxymethyl)glutathione dehydrogenase / alcohol dehydrogenase: CWI35_14375; alcohol dehydrogenase, propanol-preferring: CWI35_06490.
trans-3-Chloroallyl aldehyde => trans-3-Chloroacrylic acid. trans-3-Chloroallyl aldehyde + H2O <=> trans-3-Chloroacrylic acid + 2 H+ (R05237, EC 1.2.1.3). Catalysed by aldehyde dehydrogenase (NAD+): CWI35_00235.
cis-3-Chloro-2-propene-1-ol => cis-3-Chloroallyl aldehyde. cis-3-Chloro-2-propene-1-ol + NAD+ <=> cis-3-Chloroallyl aldehyde + NADH + H+ (R05234, EC 1.1.1.1). Catalysed by S-(hydroxymethyl)glutathione dehydrogenase / alcohol dehydrogenase: CWI35_14375; alcohol dehydrogenase, propanol-preferring: CWI35_06490.
cis-3-Chloroallyl aldehyde => cis-3-Chloroacrylic acid. cis-3-Chloroallyl aldehyde + H2O <=> cis-3-Chloroacrylic acid + 2 H+ (R05238, EC 1.2.1.3). Catalysed by aldehyde dehydrogenase (NAD+): CWI35_00235.

The pathway described above: Chloroalkane and chloroalkene degradation - Bacillus caldolyticus
KEGG pathway bcal00625
Class: Metabolism > Xenobiotics biodegradation and metabolism
